Organism: Musa acuminata
Source: MapMan bin assignment (PLAZA 5.0)

Genes assigned to this bin (1):
- Ma11_g24970

MapMan bin: Protein biosynthesis > ribosome biogenesis > small ribosomal subunit (SSU) > SSU processome > pre-40S ribosomal subunit nuclear assembly > UtpB module > assembly factor (TOZ)
Identifier: 17.1.3.2.1.3.4
Parent bin: Protein biosynthesis > ribosome biogenesis > small ribosomal subunit (SSU) > SSU processome > pre-40S ribosomal subunit nuclear assembly > UtpB module
